Gut microbiome atlas model msp_1266: Primary bile acid biosynthesis
Organism: [Acidiphilium] sp. CAG:727 (metagenomic species pangenome msp_1266)
4 reactions.
The model file names no subsystems; reactions are grouped by the subsystem or pathway that their identifiers have in BiGG, VMH, KEGG or MetaCyc, so a group may be only a fragment of its pathway.

reaction | equation | compartment | EC | gene rule | PMID
Taurocholate amidohydrolase | H2O + Taurocholate ⇌ Taurine + Cholate | cytosol | 3.5.1.24 | - | -
chenodeoxycholoyltaurine amidohydrolase | H2O + Taurochenodeoxycholate ⇌ Taurine + Chenodiol | cytosol | 3.5.1.24, 3.5.1.74 | - | -
Glycochenodeoxycholate amidohydrolase | H2O + Glycochenodeoxycholate ⇌ Glycine + Chenodiol | cytosol | 3.5.1.24 | - | -
Glycocholate amidohydrolase | H2O + Glycocholate ⇌ Glycine + Cholate | cytosol | 3.5.1.24 | - | -